7-cyano-7-deazaguanine biosynthesis in Saccharopolyspora flava

Class: Purine metabolism. Proteins placed by automatic annotation (unreviewed entries).

Member: 6-carboxytetrahydropterin synthase (EC 4.1.2.50). Genes: SAMN05660874_03010 (A0A1I6S9D6)
  7,8-dihydroneopterin 3'-triphosphate + H2O = 6-carboxy-5,6,7,8-tetrahydropterin + triphosphate + acetaldehyde + 2 H(+) [RHEA:27966]
